# Protein translocation > peroxisome > PEX19 insertion system > membrane anchor component PEX3

Organism: Setaria italica
Source: MapMan bin assignment (PLAZA 5.0)

Genes assigned to this bin (1):
- Seita.2G173000

Identifier: 23.4.2.2
Parent bin: Protein translocation > peroxisome > PEX19 insertion system
